CDP-diacylglycerol biosynthesis I

Organism: Zea mays
Source: MaizeCyc Gramene table (computationally predicted pathway/genome database)

Identifier: PWY-5667
Synonyms: CDP-diacylglycerol biosynthesis
Pathway class: CDP-diacylglycerol Biosynthesis
Part of: phosphatidylglycerol biosynthesis II (non-plastidic)
Linked pathways: glycerone phosphate -> glycolysis I; a CDP-diacylglycerol -> cardiolipin biosynthesis I -> phosphatidylethanolamine biosynthesis I
Evidence in the reference record: experimental

Summary (from the reference record of this pathway):
Phospholipids are important membrane components. Most of the phospholipids belong to the category of phosphoglycerides. The simplest phosphoglycerides, which are known as phosphatidates, are composed of a glycerol molecule attached to two fatty acids and one phosphate group. The carboxyl group of each fatty acid is esterified to the hydroxyl groups on carbon-1 and carbon-2 of the glycerol molecule, while the phosphate group is attached to carbon-3 by an ester link. Phosphatidates are precursors for many phosphoglycerides found in animals, plants and yeast, including a phosphatidylinositol, a phosphatidylserine, a phosphatidylethanolamine, and a cardiolipin. As part of the synthesis of these phosphoglycerides, either the phosphatidate or the modifying compound need to be activated by CTP. In some cases, the modifying compound is activated, as in the case of choline and ethanolamine, which form CDP-choline and CDP-ethanolamine, respectively. However, in the case of other compounds, such as L-serine and myo-inositol, the phosphatidate is activated first, forming a CDP-diacylglycerol, which then reacts with the modifying compound to form the phosphoglyceride. In plants, this pathway is found in the cytosol. A variant pathway, CDP-diacylglycerol biosynthesis II operates in the plastid and provides the primary source of phosphatidyl glycerol in the plastids. More information can be found in phospholipid biosynthesis II.

Reactions in order:
1. glycerone phosphate + NAD(P)H + H+ => sn-glycerol 3-phosphate + NAD(P)+ (EC 1.1.1.94; GLYC3PDEHYDROGBIOSYN-RXN)
   no enzyme is linked to this step in the database
2. an acyl-CoA + sn-glycerol 3-phosphate => a 2-lysophosphatidate + coenzyme A (EC 2.3.1.15; RXN-1381)
   enzyme: Glycerol-3-phosphate O-acyltransferase, encoded by GBWI-66004, GBWI-63516, GBWI-76781, GBWI-75737, GBWI-55930, GBWI-65561, GBWI-55617, GBWI-56613
3. an acyl-CoA + a 2-lysophosphatidate => a phosphatidate + coenzyme A (EC 2.3.1.51; RXN-1623)
   enzyme: 1-acylglycerol-3-phosphate O-acyltransferase, encoded by GBWI-80701, GBWI-60089, GBWI-53384, GBWI-55571, GBWI-68995, GBWI-50958, GBWI-88012, GBWI-65220, GBWI-76102, GBWI-50957, GBWI-81814, GBWI-67924, GBWI-61974, GBWI-81876, GBWI-63726, GBWI-65825, GBWI-57009, GBWI-73905
   enzyme: Glycerol-3-phosphate O-acyltransferase, encoded by GBWI-66004, GBWI-63516, GBWI-76781, GBWI-75737, GBWI-55930, GBWI-55617, GBWI-56613
   enzyme: 6-phosphofructokinase, encoded by GBWI-74808
4. CTP + a phosphatidate + H+ => a CDP-diacylglycerol + diphosphate (EC 2.7.7.41; CDPDIGLYSYN-RXN)
   enzyme: Phosphatidate cytidylyltransferase, encoded by GBWI-80263, GBWI-57639, GBWI-77420, GBWI-66220, GBWI-76223, GBWI-56877, GBWI-72911, GBWI-57429, GBWI-57397, GBWI-66112, GBWI-69223, GBWI-71664

Genes (39): GBWI-66004, GBWI-63516, GBWI-76781, GBWI-75737, GBWI-55930, GBWI-65561, GBWI-55617, GBWI-56613, GBWI-80701, GBWI-60089, GBWI-53384, GBWI-74808, GBWI-55571, GBWI-68995, GBWI-50958, GBWI-88012, GBWI-65220, GBWI-76102, GBWI-50957, GBWI-81814, GBWI-67924, GBWI-61974, GBWI-81876, GBWI-63726, GBWI-65825, GBWI-57009, GBWI-73905, GBWI-80263, GBWI-57639, GBWI-77420, GBWI-66220, GBWI-76223, GBWI-56877, GBWI-72911, GBWI-57429, GBWI-57397, GBWI-66112, GBWI-69223, GBWI-71664
